Siroheme biosynthesis in Halogranum rubrum

Class: Porphyrin-containing compound metabolism. Proteins placed by automatic annotation (unreviewed entries).

Sub-pathway: sirohydrochlorin from precorrin-2
Step 1 of 1: precorrin-2 dehydrogenase (EC 1.3.1.76). Genes: SAMN04487950_1102 (A0A1I4CE08)
  precorrin-2 + NAD(+) = sirohydrochlorin + NADH + 2 H(+) [RHEA:15613]
